Pathway: Quorum sensing - Marinobacter adhaerens
KEGG pathway mad02024
Organism: Marinobacter adhaerens (Prokaryotes > Bacteria > other Gammaproteobacteria > Marinobacter)
Genes are placed on KEGG's reference pathway by orthology. The organism may not use every step.
Class: Cellular Processes > Cellular community - prokaryotes

[Interactions and regulation (reference wiring, genes placed by orthology)]
HP15_3967 [qseC] activates HP15_3968 [qseB] by phosphorylation.
HP15_3307 [crp]/HP15_3153 [crp] induces expression of HP15_3521 [zur].

[Genes]
hfq (HP15_2499): Hfq-like protein [K03666]
HP15_3288: anthranilate synthase component I [K01657; EC 4.1.3.27]
pabA (HP15_3289): para-aminobenzoate/anthranilate synthase glutamine amidotransferase component II [K01658; EC 4.1.3.27]
HP15_3256: phospho-2-dehydro-3-heoxyheptonate aldolase [K01626; EC 2.5.1.54]
HP15_1814: phospho-2-dehydro-3-heoxyheptonate aldolase [K01626; EC 2.5.1.54]
HP15_3967: integral membrane sensor signal transduction histidine kinase [K07645; EC 2.7.13.3]
HP15_3968: two component transcriptional regulator, winged helix family [K07666]
HP15_3342: pyridoxal-dependent decarboxylase [K01580; EC 4.1.1.15]
HP15_p42g52: type II secretion system protein E [K20527; EC 7.4.2.8]
HP15_p42g51: prepilin [K20528]
HP15_p42g50: conjugal transfer protein TrbD-like protein [K20529]
HP15_p42g49: type IV secretion/conjugal transfer ATPase, VirB4 family [K20530; EC 7.4.2.8]
HP15_p42g44: mating pair formation protein TrbJ [K20266]
HP15_p42g42: conjugal transfer, TrbL [K07344]
HP15_p42g48: conjugal transfer, TrbF [K20531]
HP15_p42g47: conjugal transfer protein TrbG/VirB9/CagX [K20532]
HP15_p42g46: conjugal transfer, TrbH [K20267]
HP15_p42g45: conjugation TrbI family protein [K20533]
HP15_3541: ABC spermidine/putrescine transporter, periplasmic binding protein [K02055]
HP15_2707: extracellular ligand-binding receptor [K01999]
HP15_2013: extracellular ligand-binding receptor [K01999]
HP15_2014: extracellular ligand-binding receptor [K01999]
HP15_4098: amino acids binding protein [K01999]
HP15_3055: high-affinity leucine-specific leucine-specific-binding periplasmic protein of high-affinity branched-chain amino acid ABC transporter transport system periplasmic binding protein [K01999]
HP15_928: extracellular ligand-binding receptor [K01999]
HP15_1100: ABC-transporter substrate-binding protein [K01999]
HP15_2153: extracellular ligand-binding receptor [K01999]
HP15_2706: inner-membrane translocator [K01997]
HP15_2015: inner-membrane translocator [K01997]
HP15_4096: inner-membrane translocator [K01997]
HP15_3056: high-affinity branched-chain amino acid ABC transporter, permease protein [K01997]
HP15_929: branched-chain amino acid ABC transporter, permease protein [K01997]
HP15_1099: inner-membrane translocator [K01997]
HP15_2016: inner-membrane translocator [K01998]
HP15_4097: inner-membrane translocator [K01998]
HP15_930: branched-chain amino acid transport permease [K01998]
HP15_2705: inner-membrane translocator [K01998]
HP15_1098: inner-membrane translocator [K01998]
HP15_3057: leucine/isoleucine/valine transporter permease subunit [K01998]
HP15_2704: branched-chain amino acid ABC transporter, ATP-binding protein [K01995]
HP15_4095: branched-chain amino acid ABC transporter, ATP-binding protein [K01995]
HP15_2017: branched-chain amino acid ABC transporter ATP-binding protein [K01995]
HP15_3058: leucine/isoleucine/valine transporter ATP-binding subunit [K01995]
HP15_926: branched-chain amino acid ABC transporter, ATP-binding protein [K01995]
HP15_1097: branched-chain amino acid ABC transporter, ATP-binding protein [K01995]
HP15_4099: branched-chain amino acid ABC transporter, ATP-binding protein [K01996]
HP15_927: branched-chain amino acid ABC transporter, ATP-binding protein [K01996]
HP15_2703: branched-chain amino acid ABC transporter ATP-binding protein [K01996]
HP15_1096: branched-chain amino acid ABC transporter, ATP-binding protein [K01996]
HP15_2018: branched-chain amino acid ABC transporter, ATP-binding protein [K01996]
HP15_3059: high-affinity branched-chain amino acid ABC transporter, ATP-binding protein [K01996]
HP15_1864: acyl-CoA synthase [K01897; EC 6.2.1.3]
HP15_4100: long-chain-fatty-acid-CoA ligase [K01897; EC 6.2.1.3]
HP15_1453: long-chain acyl-CoA synthetase [K01897; EC 6.2.1.3]
HP15_2637: long-chain-fatty-acid-CoA ligase [K01897; EC 6.2.1.3]
HP15_3307: transcriptional regulator, Crp/Fnr family [K10914]
HP15_3153: protein containing cyclic nucleotide-binding domain [K10914]
HP15_3521: zinc uptake regulation protein [K09823]
HP15_579: bifunctional 3,4-dihydroxy-2-butanone 4-phosphate synthase/GTP cyclohydrolase II protein [K01497; EC 3.5.4.25]
HP15_492: bifunctional diaminohydroxyphosphoribosylaminopyrimidine deaminase/5-amino-6-(5-phosphoribosylamino) uracil reductase [K11752; EC 3.5.4.26, 1.1.1.193]
HP15_1937: protein containing bacterial bifunctional deaminase-reductase, C-terminal domain [K11752; EC 3.5.4.26, 1.1.1.193]
HP15_2021: membrane protein containing DUF606 [K09936]
HP15_200: peptide ABC transporter, periplasmic peptide-binding protein [K02035]
HP15_2807: substrate-binding protein, ABC-type oligopeptide transporter [K02035]
HP15_201: peptide transport system permease ABC transporter protein [K02033]
HP15_2806: permease protein, ABC-type oligopeptide transporter [K02033]
HP15_202: oligopeptide/dipeptide ABC transporter, permease protein [K02034]
HP15_2805: permease protein, ABC-type oligopeptide transporter [K02034]
HP15_2804: oligopeptide/dipeptide ABC transporter, ATP-binding protein-like protein [K02031]
HP15_203: oligopeptide/dipeptide ABC transporter, ATPase subunit [K02031]
HP15_204: oligopeptide/dipeptide ABC transporter, ATPase subunit [K02032]
HP15_3699: inner membrane protein translocase component YidC [K03217]
HP15_2530: peptidase S8 and S53, subtilisin, kexin, sedolisin [K14645; EC 3.4.21.-]
HP15_367: SecE subunit of protein translocation complex [K03073]
HP15_3070: preprotein translocase SecG subunit [K03075]
HP15_400: SecY protein [K03076]
HP15_1480: preprotein translocase, YajC subunit [K03210]
HP15_575: preprotein translocase, SecA subunit [K03070; EC 7.4.2.8]
HP15_3490: signal recognition particle-docking protein FtsY [K03110]
secB (HP15_3003): protein-export protein SecB [K03071]
ffh (HP15_757): signal recognition particle protein [K03106; EC 3.6.5.4]
